Organism: Rattus norvegicus (translated from human by orthology)

Regulation collected from pathway and interaction resources:
- Dpp4 activates [this gene product] [CellPhoneDB, HPRD, SPIKE, Wang; PMID 11390394, 18275857]
- Ctsg acts on [this gene product] [HPRD, HPRD-phos; PMID 11241273]
- Esr1 activates [this gene product] [SPIKE; PMID 16912174]
- Fn1 activates [this gene product] [HPRD, Wang; PMID 11023498]
- Signalling regulators without a cited paper, each activates [this gene product]: A0A0G2K331, A0A3B0IT73, A0A8I5ZN08, A0A8I6A4N8, A0A8I6AEQ7, A0A8I6ANZ6, A0A8J8XG14, A6HC66, A6HIT8, A6JJ80, A6KRA3, Arnt, Cd14, Cd44, Cmklr2, Ifna1, Ifna4l1, Ifng, Il13, Il18, Il1a, Il2, Il6, Itch, LOC120103158, LOC120103159, LOC120103164, Ppara, Tgfb1, Tlr2, Yy1 [Wang]
- Signalling regulators without a cited paper, each inhibits [this gene product]: A6ICP8, Abl1, Gnb1, Grk2, Grk6, Rgs16 [Wang]
- Sp1 (Transcription factor Sp1) induces transcription of [this gene product] [CytReg, ExTRI, GEREDB, NTNU.Curated; PMID 15808852, 19745163, 21465475, 23098564, 23246486]
- Cebpb (CCAAT/enhancer-binding protein beta) induces transcription of [this gene product] [CytReg, ExTRI, GEREDB, NTNU.Curated; PMID 17656649, 19962993, 23098564, 25453873]
- Jun (Transcription factor Jun) induces transcription of [this gene product] [CytReg, ExTRI; PMID 17550983, 21312239, 21465475]
- Rela induces transcription of [this gene product] [CytReg, ExTRI, TRRUST, DoRothEA confidence D; PMID 16166627, 17530707, 18310089]
- Relb induces transcription of [this gene product] [CytReg, GEREDB; PMID 15470505, 20923761]
- Snai2 (Zinc finger protein SNAI2) induces transcription of [this gene product] [CytReg, ExTRI, NTNU.Curated, SIGNOR, TRRUST, DoRothEA confidence D; PMID 21182836, 22074556]
- Tp53 (Cellular tumor antigen p53) induces transcription of [this gene product] [CytReg, GEREDB, PAZAR, DoRothEA confidence D; PMID 17108103, 25453873]
- A0A8I5ZY95 induces transcription of [this gene product] [CytReg, ExTRI, HTRI, HTRIdb, DoRothEA confidence D; PMID 20043041]
- A0A8I6GKJ4 induces transcription of [this gene product] [CytReg; PMID 22248045]
- A6HC66 induces transcription of [this gene product] [RegNetwork, TFe, TRED, TRRUST, DoRothEA confidence A; PMID 12384916]
- A6K6Z2 induces transcription of [this gene product] [CytReg; PMID 25453873]
- Ccdc62 induces transcription of [this gene product] [GOA; PMID 18563714]
- Ctnnb1 represses transcription of [this gene product] [TFactS; PMID 16132617]
- Ebf1 (Transcription factor COE1) induces transcription of [this gene product] [CytReg, GEREDB; PMID 17374609]
- Esr1 induces transcription of [this gene product] [ARACNe-GTEx, CytReg, GOA, PAZAR, RegNetwork, TRED, TRRUST, DoRothEA confidence A; PMID 18563714]
- Etv5 induces transcription of [this gene product] [CytReg, ExTRI, NTNU.Curated; PMID 19301256]
- Foxf2 induces transcription of [this gene product] [TRRUST, DoRothEA confidence D; PMID 19562724]
- Hmga1 (High mobility group protein HMG-I/HMG-Y) induces transcription of [this gene product] [CytReg; PMID 25453873]
- Nfkb1 induces transcription of [this gene product] [TRRUST, DoRothEA confidence D; PMID 17530707]
- Smad1 induces transcription of [this gene product] [CytReg; PMID 25069965]
- Smad4 (SMAD family member 4) induces transcription of [this gene product] [CytReg; PMID 25069965]
- Tcf7l2 induces transcription of [this gene product] [Pavlidis2021; PMID 23295773]
- Twist1 induces transcription of [this gene product] [CytReg; PMID 26718114]
- Yy1 induces transcription of [this gene product] [CytReg, ExTRI, NTNU.Curated; PMID 23555743]
- Transcription factors without a cited paper, each induces transcription of [this gene product]: Pgr [KEGG-MEDICUS]
- Binding partners, no direction known: [this gene product] [HINT, HPRD; PMID 10954912, 17264079, 17357154, 18799424, 20077567, 23812669, 25356720, 28381538, 9618518]; Pf4 [BioGRID, HINT; PMID 10233851, 28381538]

Target: Cxcl12
Identifier: Q80YV8